# Hormone signaling - Oryctolagus cuniculus (rabbit)
KEGG pathway ocu04081
Organism: Oryctolagus cuniculus (rabbit) (Eukaryotes > Animals > Mammals > Lagomorpha)
Derived from the reference map by orthology, which does not show that the pathway is active here.
Class: Environmental Information Processing > Signaling molecules and interaction

Interactions and regulation (reference wiring, genes placed by orthology):
Key: -> activation, -| inhibition, => induced expression, =| repressed expression, --- binding, -+- dissociation, ..> indirect effect, -/- lost interaction, ... state change.
TRH -> TRHR
TRHR -> GNAQ group (GNAQ, GNA14, GNB1, GNB2, GNB3, GNB4, GNB5, GNG2, GNG3, GNG4, GNG8, GNG10, GNG11, GNG12, GNG14, GNG13, GNGT1, GNGT2, 127489280 [GNB1], 108178480 [GNG5])
GNAQ group -> PLCB1 group (PLCB1, PLCB2, PLCB4, PLCB3)
NPPA -> NPR1; NPR3
NPR1 -> 3',5'-Cyclic GMP
3',5'-Cyclic GMP -> PRKG1/PRKG2
NPR3 -> GNAI1 group (GNAI1, GNAI2, GNAI3, GNAO1, GNB1, GNB2, GNB3, GNB4, GNB5, GNG2, GNG3, GNG4, GNG8, GNG10, GNG11, GNG12, GNG14, GNG13, GNGT1, GNGT2, 127489280 [GNB1], 108178480 [GNG5])
GNAI1 group -| ADCY2 group (ADCY2, ADCY3, ADCY4, ADCY5, ADCY6, ADCY7, ADCY8, ADCY9, 103347035 [ADCY1])
ADCY2 group -> 3',5'-Cyclic AMP
3',5'-Cyclic AMP -> PRKACA/PRKACB
Urodilatin -> NPR3; NPR1
GHRH -> GHRHR
GHRHR -> GNAS group (GNAS, GNB1, GNB2, GNB3, GNB4, GNB5, GNG2, GNG3, GNG4, GNG8, GNG10, GNG11, GNG12, GNG14, GNG13, GNGT1, GNGT2, 100346323 [GNAS], 127489280 [GNB1], 108178480 [GNG5])
GNAS group -> ADCY2 group
SST -> SSTR1 group (SSTR1, SSTR2, SSTR3, SSTR4, SSTR5)
SSTR1 group -> GNAI1 group
GNRH1 -> GNRHR
GNRHR -> GNAQ group; GNAS group
CRH group (CRH, UCN, UCN3, UCN2) -> CRHR1/CRHR2
CRHR1/CRHR2 -> GNAQ group; GNAI1 group; GNAS group
NPPB -> NPR1; NPR3
NPPC -> NPR2; NPR3
NPR2 -> 3',5'-Cyclic GMP
L-Noradrenaline/L-Adrenaline -> ADRA1A/ADRA1B/ADRA1D; ADRA2A/ADRA2B; ADRB1/ADRB2/ADRB3
ADRB1/ADRB2/ADRB3 -> GNAS group; GNAI1 group
ADRA2A/ADRA2B -> GNAI1 group
ADRA1A/ADRA1B/ADRA1D -> GNAQ group
HCRT -> HCRTR1/HCRTR2
HCRTR1/HCRTR2 -> GNAQ group; GNAS group
PRLH -> PRLHR
PRLHR -> GNAQ group; GNAI1 group
AGT -> AGTR1; AGTR2
AGTR2 -> GNAI1 group
GNAI1 group -> NOS1
AGTR1 -> GNAQ group
HAMP -| SLC40A1
Dopamine -> DRD1/DRD5; DRD2/DRD3; the complex of DRD1 + DRD2
DRD2/DRD3 -> GNAI1 group
DRD1/DRD5 -> GNAS group
DRD1 -> GNAQ group
DRD1 --- DRD2
PMCH -> MCHR1
MCHR1 -> GNAQ group; GNAI1 group
OXT -> OXTR
OXTR -> GNAQ group
AVP -> AVPR1A/AVPR1B; AVPR2
AVPR2 -> GNAQ group
AVPR1A/AVPR1B -> GNAS group
IGF1/IGF2 -> IGF1R
IGF1R -> IRS1 group (IRS1, IRS2, IRS4, 100339305 [IRS3])
IRS1 group -> PIK3CA group (PIK3CA, PIK3CB, PIK3CD, PIK3R3, PIK3R1)
GCG -> GCGR
GCGR -> GNAS group; GNAQ group
INSR -> IRS1 group
PENK/PDYN/PNOC -> OPRD1 group (OPRD1, OPRK1, OPRM1, OPRL1)
OPRD1 group -> GNAQ group; GNAI1 group
TSHB/CGA -> TSHR
TSHR -> GNAS group; GNAQ group
GH1 -> GHR
GHR -> JAK2
JAK2 -> STAT5A/STAT5B
beta-Endorphin -> OPRD1 group
IAPP -> CALCR/RAMP1/RAMP2
CALCR/RAMP1/RAMP2 -> GNAS group
EPO -> EPOR
EPOR -> JAK2
GHRL -> GHSR
GHSR -> GNAS group; GNAQ group
FSHB/CGA -> FSHR
FSHR -> GNAS group
3',5'-Cyclic AMP -> RAPGEF3/RAPGEF4
LHB/CGA -> LHCGR
LHCGR -> GNAS group; GNAQ group
alpha-Melanotropin/beta-Melanotropin/gamma-Melanotropin -> MC2R group (MC2R, MC3R, MC4R, MC5R, 127492371 [MC4R])
MC2R group -> GNAS group; GNAI1 group; GNAQ group
Corticotropin -> MC2R group
GAST -> CCKBR
CCKBR -> GNAQ group; GNA12 group (GNA12, GNA13, GNB1, GNB2, GNB3, GNB4, GNB5, GNG2, GNG3, GNG4, GNG8, GNG10, GNG11, GNG12, GNG14, GNG13, GNGT1, GNGT2, 127489280 [GNB1], 108178480 [GNG5])
GNA12 group -> RHOA group (RHOA, 100343368 [RHOA], 100343680 [RHOA], 100346856 [RHOA], 100348967 [RHOA], 100356250 [RHOA], 127489660 [RHOA])
GUCA2A/GUCA2B -> GUCY2C
GUCY2C -> 3',5'-Cyclic GMP
CCK/100345534 [CCK] -> CCKAR/CCKBR
CCKAR/CCKBR -> GNAQ group; GNA12 group
GIP -> GIPR
GIPR -> GNAS group
PRL -> PRLR
PRLR -> JAK2
JAK2 -> STAT3/STAT5A/STAT5B
Triiodothyronine -> THRA/THRB
VIP -> VIPR1/VIPR2
VIPR1/VIPR2 -> GNAS group; GNAI1 group; GNAQ group
Glucagon-like peptide 1 -> GLP1R
GLP1R -> GNAS group; GNAQ group
100008770 [CALC] group (100008770 [CALC], 100008771 [CALC], 127487662 [CALC], 127487667 [CALC]) -> CALCR
CALCR -> GNAS group; GNAI1 group; GNAQ group
Triiodothyronine -> ITGAV/ITGB3
ITGAV/ITGB3 -> PLCB1 group; SRC
Thyroxine -> ITGAV/ITGB3
Calcitonin gene-related peptide 1/Calcitonin gene-related peptide 2 -> CALCR
MLN -> MLNR
Estradiol-17beta -> ESR1/ESR2; GPER1
GPER1 -> GNAS group
ESR1/ESR2 -> SRC
SRC -> PIK3CA group
AMHR2 -> SMAD1/SMAD5/SMAD9
AMHR2 --- ACVR1/BMPR1A/BMPR1B
SMAD1/SMAD5/SMAD9 -> SMAD4
PTH -> PTH1R
PTH1R -> GNAQ group; GNAS group
PTHLH -> PTH1R
ADIPOQ -> ADIPOR2/ADIPOR1
ADIPOR2/ADIPOR1 -> APPL1
APPL1 -> STK11
LEP -> LEPR
LEPR -> JAK2
THPO -> MPL
MPL -> JAK2

Genes:
IGF1 (100008668): insulin like growth factor 1 [K05459]
OXTR (100008670): oxytocin receptor [K04229]
PRKG1 (100008694): protein kinase, cGMP-dependent, type I [K07376; EC 2.7.11.12]
ADRA1B (100008731): adrenoceptor alpha 1B [K04136]
ITGB3 (100008735): integrin subunit beta 3 [K06493]
GUCY2C (100008740): guanylate cyclase 2C [K12320; EC 4.6.1.2]
LEP (100008747): leptin [K05424]
100008770: calcitonin gene-related peptide 2 [K12332]
100008771: calcitonin gene-related peptide 2 [K12332]
PRKG2 (100008781): protein kinase, cGMP-dependent, type II [K19477; EC 2.7.11.12]
PTH1R (100008785): parathyroid hormone 1 receptor [K04585]
EPO (100008786): erythropoietin [K05437]
PRKACA (100008815): protein kinase cAMP-activated catalytic subunit alpha [K04345; EC 2.7.11.11]
GNAS (100008904): GNAS complex locus [K04632]
INSR (100008911): insulin receptor [K04527; EC 2.7.10.1]
DRD1 (100008915): dopamine receptor D1 [K04144]
GNB5 (100008941): G protein subunit beta 5 [K04539]
FSHB (100008946): follicle stimulating hormone beta subunit [K05250]
ITGAV (100008956): integrin subunit alpha V [K06487]
ADIPOQ (100009027): adiponectin, C1Q and collagen domain containing [K07296]
PRLR (100009046): prolactin receptor [K05081]
NPPA (100009087): natriuretic peptide [K12334]
AGTR1 (100009164): angiotensin II receptor type 1 [K04166]
ADCY2 (100009201): adenylate cyclase 2 [K08042; EC 4.6.1.1]
CALCR (100009231): calcitonin receptor [K04576]
ADRA1A (100009237): adrenoceptor alpha 1A [K04135]
CCKAR (100009241): cholecystokinin [K04194]
NOS1 (100009243): nitric oxide synthase 1 [K13240; EC 1.14.13.39]
MLN (100009276): motilin [K05265]
ADCY5 (100009315): adenylate cyclase 5 [K08045; EC 4.6.1.1]
GHR (100009325): growth hormone receptor [K05080]
AGTR2 (100009329): angiotensin II receptor type 2 [K04167]
PTHLH (100009357): parathyroid hormone-related protein precursor [K22608]
VIPR2 (100009382): vasoactive intestinal peptide receptor 2 [K04590]
PRL (100009394): prolactin [K05439]
ADRA1D (100009398): adrenoceptor alpha 1D [K04137]
ADRA2A (100009424): adrenoceptor alpha 2A [K04138]
LHB (100009427): luteinizing hormone beta polypeptide [K08521]
CGA (100009481): glycoprotein hormones, alpha polypeptide [K08522]
IAPP (100009489): islet amyloid polypeptide [K08039]
GNRHR (100009509): gonadotropin releasing hormone receptor [K04280]
VIPR1 (100009518): vasoactive intestinal peptide receptor 1 [K04589]
AMHR2 (100009599): anti-Mullerian hormone receptor type 2 [K04672; EC 2.7.11.30]
DIO1 (100101570): type I iodothyronine deiodinase [K01562; EC 1.21.99.4]
MLNR (100101581): motilin receptor [K05266]
GHSR (100101582): growth hormone secretagogue receptor [K04284]
SLC16A10 (100101617): MFS transporter, MCT family, solute carrier family 16 (monocarboxylic acid transporters), member 10 [K08187]
ADIPOR2 (100144331): adiponectin receptor 2 [K07297]
ADIPOR1 (100144332): adiponectin receptor 1 [K07297]
IGF1R (100144342): insulin like growth factor 1 receptor [K05087; EC 2.7.10.1]
SLC16A2 (100144343): MFS transporter, MCT family, solute carrier family 16 (monocarboxylic acid transporters), member 2 [K08231]
SLCO1C1 (100144344): solute carrier organic anion transporter family, member 1C [K08747]
CRH (100301553): corticotropin releasing hormone [K05256]
TSHB (100302414): thyroid stimulating hormone beta [K05251]
CRHR1 (100302436): corticotropin releasing hormone receptor 1 [K04578]
THRB (100303763): thyroid hormone receptor beta [K08362]
THRA (100303772): thyroid hormone receptor, alpha [K05547]
IGF2 (100328792): insulin-like growth factor 2 (somatomedin A) [K13769]
CCKBR (100328939): cholecystokinin [K04195]
GNB1 (100337783): G protein subunit beta 1 [K04536]
PIK3CA (100337822): phosphatidylinositol-4,5-bisphosphate 3-kinase catalytic subunit alpha [K00922; EC 2.7.1.153]
ADCY8 (100337882): adenylate cyclase 8 [K08048; EC 4.6.1.1]
ADRB1 (100338084): adrenoceptor beta 1 [K04141]
SMAD9 (100338277): SMAD family member 9 [K16791]
GNB4 (100338332): G protein subunit beta 4 [K04538]
GNAI1 (100338391): G protein subunit alpha i1 [K04630]
GHRHR (100338654): growth hormone releasing hormone receptor [K04584]
GNAI2 (100339066): G protein subunit alpha i2 [K04630]
ADRB3 (100339100): adrenoceptor beta 3 [K04143]
100339305: insulin receptor substrate 1 [K17445]
IRS1 (100339981): insulin receptor substrate 1 [K16172]
RHOA (100340661): ras homolog family member [K04513]
GNAQ (100340719): guanine nucleotide-binding protein G(q) subunit alpha [K04634]
ADRB2 (100340821): adrenoceptor beta 2 [K04142]
ADCY9 (100340877): adenylate cyclase 9 [K08049; EC 4.6.1.1]
PDYN (100341339): prodynorphin [K15840]
PLCB1 (100341512): phospholipase [K05858; EC 3.1.4.11]
SMAD1 (100341544): SMAD family member 1 [K04676]
SRC (100341599): SRC proto-oncogene, non-receptor tyrosine kinase [K05704; EC 2.7.10.2]
PMCH (100341601): pro-melanin concentrating hormone [K05229]
GCG (100341777): glucagon [K05259]
GNG11 (100342201): G protein subunit gamma 11 [K04546]
PRKACB (100342212): protein kinase cAMP-activated catalytic subunit beta [K04345; EC 2.7.11.11]
GNAO1 (100342283): G protein subunit alpha o1 [K04534]
SMAD4 (100342294): SMAD family member 4 [K04501]
GNGT1 (100342450): G protein subunit gamma transducin 1 [K04548]
SMAD5 (100342616): SMAD family member 5 [K16790]
DRD5 (100342687): dopamine receptor D5 [K05840]
PENK (100342780): proenkephalin [K18832]
FSHR (100343287): follicle stimulating hormone receptor [K04247]
100343368: transforming protein RhoA-like [K04513]
DRD3 (100343485): dopamine receptor D3 [K04146]
NPR1 (100343663): natriuretic peptide receptor 1 [K12323; EC 4.6.1.2]
HCRT (100343676): hypocretin neuropeptide precursor [K05246]
100343680: transforming protein RhoA-like [K04513]
OXT (100343798): oxytocin/neurophysin I prepropeptide [K05243]
ADCY3 (100343958): adenylate cyclase 3 [K08043; EC 4.6.1.1]
NPPC (100344147): natriuretic peptide [K12336]
HCRTR2 (100344413): hypocretin receptor 2 [K04239]
POMC (100344462): proopiomelanocortin [K05228]
AVPR1A (100345154): arginine vasopressin receptor 1A [K04226]
PIK3CB (100345181): phosphatidylinositol-4,5-bisphosphate 3-kinase catalytic subunit beta [K00922; EC 2.7.1.153]
PIK3R3 (100345250): phosphatidylinositol 3-kinase regulatory subunit gamma [K02649]
GAST (100345451): gastrin [K13768]
100345534: cholecystokinin-like [K05226]
CRHR2 (100345681): corticotropin releasing hormone receptor 2 [K04579]
RAMP2 (100345708): receptor activity-modifying protein 2 [K08448]
MC3R (100346152): melanocortin 3 receptor [K04201]
100346323: neuroendocrine secretory protein 55-like [K04632]
TRH (100346454): thyrotropin releasing hormone [K05253]
GNB3 (100346625): G protein subunit beta 3 [K07825]
ADCY4 (100346742): adenylate cyclase 4 [K08044; EC 4.6.1.1]
ESR2 (100346748): estrogen receptor beta [K08551]
100346856: transforming protein RhoA-like [K04513]
TRHR (100347221): thyrotropin releasing hormone receptor [K04282]
GNA12 (100347293): G protein subunit alpha 12 [K04346]
DRD2 (100347371): dopamine receptor D2 [K04145]
GPER1 (100347718): G-protein coupled estrogen receptor 1 [K04246]
MC2R (100347821): melanocortin 2 receptor [K04200]
MC5R (100348068): melanocortin 5 receptor [K04203]
STAT5B (100348267): signal transducer and activator of transcription 5B [K11224]
GNG3 (100348350): G protein subunit gamma 3 [K04540]
GNA14 (100348365): G protein subunit alpha 14 [K04636]
RAPGEF4 (100348394): Rap guanine nucleotide exchange factor 4 [K04351]
STAT5A (100348518): signal transducer and activator of transcription 5A [K11223]
PIK3CD (100348663): phosphatidylinositol-4,5-bisphosphate 3-kinase catalytic subunit delta [K00922; EC 2.7.1.153]
PLCB2 (100348672): phospholipase [K05858; EC 3.1.4.11]
STAT3 (100348778): signal transducer and activator of transcription 3 [K04692]
100348967: transforming protein RhoA-like [K04513]
PNOC (100349474): prepronociceptin [K25696]
GHRL (100349547): ghrelin and obestatin prepropeptide [K05254]
UCN3 (100349874): urocortin 3 [K05257]
LHCGR (100349903): luteinizing hormone/choriogonadotropin receptor [K04248]
UCN (100350233): urocortin [K23142]
GIP (100350350): gastric inhibitory polypeptide [K05258]
PLCB4 (100350395): phospholipase [K05858; EC 3.1.4.11]
GIPR (100350463): gastric inhibitory polypeptide receptor [K04580]
BMPR1A (100350518): bone morphogenetic protein receptor type 1A [K04673; EC 2.7.11.30]
OPRM1 (100350756): mu-type opioid receptor [K04215]
ESR1 (100351261): estrogen receptor isoform X1 [K08550]
OPRD1 (100351268): opioid receptor delta 1 [K04213]
BMPR1B (100351275): bone morphogenetic protein receptor type 1B [K13578; EC 2.7.11.30]
PTH (100351309): parathyroid hormone [K05261]
LEPR (100351924): leptin receptor [K05062]
ADRA2B (100352237): adrenoceptor alpha 2B [K04139]
HCRTR1 (100352294): hypocretin receptor 1 [K04238]
SSTR4 (100352400): somatostatin receptor 4 [K04220]
VIP (100352512): vasoactive intestinal peptide [K05264]
AVPR2 (100352555): arginine vasopressin receptor 2 [K04228]
GNA13 (100352794): G protein subunit alpha 13 [K04639]
GNRH1 (100352824): gonadotropin releasing hormone 1 [K05252]
GNG2 (100352954): G protein subunit gamma 2 [K07826]
APPL1 (100353097): DCC-interacting protein 13-alpha [K08733]
SST (100353697): somatostatin [K05237]
TSHR (100353965): thyroid stimulating hormone receptor [K04249]
OPRK1 (100354170): opioid receptor kappa 1 [K04214]
DIO2 (100354221): type II iodothyronine deiodinase [K17904; EC 1.21.99.4]
AVP (100354268): arginine vasopressin [K05242]
NPR3 (100354361): atrial natriuretic peptide clearance receptor [K12325]
ADCY6 (100354934): adenylate cyclase 6 [K08046; EC 4.6.1.1]
AVPR1B (100354969): arginine vasopressin receptor 1B [K04227]
ACVR1 (100355119): activin [K04675; EC 2.7.11.30]
MPL (100355135): MPL proto-oncogene, thrombopoietin receptor [K05082]
CCK (100355199): cholecystokinin [K05226]
EPOR (100355350): erythropoietin receptor [K05079]
MC4R (100355375): melanocortin 4 receptor [K04202]
GNG8 (100355417): G protein subunit gamma 8 [K04544]
GH1 (100356068): somatotropin [K05438]
100356250: transforming protein RhoA-like [K04513]
SLC40A1 (100356292): solute carrier family 40 (iron-regulated transporter), member 1 [K14685]
RAPGEF3 (100356363): Rap guanine nucleotide exchange factor 3 [K08014]
SSTR2 (100356395): somatostatin receptor 2 [K04218]
PRLHR (100356581): prolactin releasing hormone receptor [K04314]
NPR2 (100356598): natriuretic peptide receptor 2 [K12324; EC 4.6.1.2]
GLP1R (100356720): glucagon like peptide 1 receptor [K04581]
GNB2 (100356799): G protein subunit beta 2 [K04537]
THPO (100357079): thrombopoietin [K06854]
ADCY7 (100357357): adenylate cyclase 7 [K08047; EC 4.6.1.1]
PIK3R1 (100357841): phosphoinositide-3-kinase regulatory subunit 1 [K02649]
JAK2 (100358134): Janus kinase 2 [K04447; EC 2.7.10.2]
GUCA2A (100358171): guanylate cyclase activator 2 [K25556]
AGT (100358371): angiotensinogen [K09821]
HEPHL1 (100358401): hephaestin like 1 [K14735; EC 1.16.3.1]
MCHR1 (100358734): melanin concentrating hormone receptor 1 [K04320]
GNAI3 (100359147): G protein subunit alpha i3 [K04630]
SSTR1 (100359158): somatostatin receptor 1 [K04217]
HEPH (100359242): hephaestin [K14735; EC 1.16.3.1]
HAMP (103345422): hepcidin antimicrobial peptide [K23106]
RAMP1 (103346209): receptor activity-modifying protein 1 [K08447]
SSTR3 (103346219): somatostatin receptor 3 [K04219]
103347035: adenylate cyclase type 1 [K08041; EC 4.6.1.1]
PLCB3 (103347536): 1-phosphatidylinositol 4,5-bisphosphate phosphodiesterase beta-3 [K05858; EC 3.1.4.11]
GHRH (103348183): growth hormone releasing hormone [K05260]
IRS2 (103349113): insulin receptor substrate 2 [K07187]
UCN2 (103349224): urocortin 2 [K05257]
GNG12 (103350153): G protein subunit gamma 12 [K04347]
GUCA2B (103350206): guanylate cyclase activator 2 [K25556]
GNG4 (103350926): G protein subunit gamma 4 [K04541]
IRS4 (103351932): insulin receptor substrate 4 [K17446]
NPPB (103352511): natriuretic peptide [K12335]
PRLH (108175890): prolactin releasing hormone [K05269]
GNG14 (108176185): guanine nucleotide-binding protein G(I)/G(S)/G(O) subunit gamma-7 [K04347]
GNG10 (108177128): G protein subunit gamma 10 [K04545]
108178480: guanine nucleotide-binding protein G(I)/G(S)/G(O) subunit gamma-5 [K04542]
GNGT2 (108178552): G protein subunit gamma transducin 2 [K04549]
GCGR (127485383): glucagon receptor isoform X1 [K04583]
SSTR5 (127485509): somatostatin receptor type 5 [K04221]
OPRL1 (127485769): nociceptin receptor isoform X1 [K04216]
127487662: calcitonin [K12332]
127487667: calcitonin [K12332]
STK11 (127489204): serine/threonine-protein kinase STK11 isoform X1 [K07298; EC 2.7.11.1]
127489280: guanine nucleotide-binding protein G(I)/G(S)/G(T) subunit beta-1 [K04536]
127489660: transforming protein RhoA-like [K04513]
GNG13 (127489712): guanine nucleotide-binding protein G(I)/G(S)/G(O) subunit gamma-13 [K04547]
127492371: melanocortin receptor 4 [K04202]

Compounds on the reference map, across all species:
L-Noradrenaline; 3',5'-Cyclic AMP; L-Adrenaline; 3',5'-Cyclic GMP; Estradiol-17beta; Thyroxine; Corticotropin; beta-Endorphin; Triiodothyronine; alpha-Melanotropin; Dopamine; Fe2+; Fe3+; Urodilatin; Glucagon-like peptide 1; Calcitonin gene-related peptide 1; Calcitonin gene-related peptide 2; beta-Melanotropin; gamma-Melanotropin

Related pathways:
Calcium signaling pathway; cAMP signaling pathway; JAK-STAT signaling pathway

References:
Trubacova R et al. Biochemical and physiological insights into TRH receptor-mediated signaling. Front Cell Dev Biol 10:981452 (2022) doi:10.3389/fcell.2022.981452
Velez EJ and Unniappan S. A Comparative Update on the Neuroendocrine Regulation of Growth Hormone in Vertebrates. Front Endocrinol (Lausanne) 11:614981 (2020) doi:10.3389/fendo.2020.614981
Kumar U. Somatostatin and Somatostatin Receptors in Tumour Biology. Int J Mol Sci 25:ijms25010436 (2023) doi:10.3390/ijms25010436
Kahnamouyi S et al. The role of mitogen-activated protein kinase-extracellular receptor kinase pathway in female fertility outcomes: a focus on pituitary gonadotropins  regulation. Ther Adv Endocrinol Metab 9:209-215 (2018) doi:10.1177/2042018818772775
Deussing JM and Chen A. The Corticotropin-Releasing Factor Family: Physiology of the Stress Response. Physiol Rev 98:2225-2286 (2018) doi:10.1152/physrev.00042.2017
Li Y et al. Molecular mechanism of prolactin-releasing peptide recognition and signaling via its G protein-coupled receptor. Cell Discov 10:91 (2024) doi:10.1038/s41421-024-00724-6
Wang C et al. The Orexin/Receptor System: Molecular Mechanism and Therapeutic Potential for Neurological Diseases. Front Mol Neurosci 11:220 (2018) doi:10.3389/fnmol.2018.00220
Bencze J et al. The Melanin-concentrating Hormone System in Human, Rodent and Avian Brain. Open Med (Wars) 13:264-269 (2018) doi:10.1515/med-2018-0040
Lin YT and Hsu KS. Oxytocin receptor signaling in the hippocampus: Role in regulating neuronal excitability, network oscillatory activity, synaptic plasticity and social  memory. Prog Neurobiol 171:1-14 (2018) doi:10.1016/j.pneurobio.2018.10.003
Perisic M et al. Oxytocin and vasopressin signaling in health and disease. Trends Biochem Sci 49:361-377 (2024) doi:10.1016/j.tibs.2024.01.010
Che T and Roth BL. Molecular basis of opioid receptor signaling. Cell 186:5203-5219 (2023) doi:10.1016/j.cell.2023.10.029
Jing L and Zhang Q. Intrathyroidal feedforward and feedback network regulating thyroid hormone synthesis and secretion. Front Endocrinol (Lausanne) 13:992883 (2022) doi:10.3389/fendo.2022.992883
Hu B et al. A Balanced Act: The Effects of GH-GHR-IGF1 Axis on Mitochondrial Function. Front Cell Dev Biol 9:630248 (2021) doi:10.3389/fcell.2021.630248
Gloaguen P et al. Mapping the follicle-stimulating hormone-induced signaling networks. Front Endocrinol (Lausanne) 2:45 (2011) doi:10.3389/fendo.2011.00045
Johnson GP and Jonas KC. Mechanistic insight into how gonadotropin hormone receptor complexes direct signalingdagger. Biol Reprod 102:773-783 (2020) doi:10.1093/biolre/ioz228
Wu CS et al. The multifunctional human ocular melanocortin system. Prog Retin Eye Res 95:101187 (2023) doi:10.1016/j.preteyeres.2023.101187
Standing D et al. Prolactin receptor signaling: A novel target for cancer treatment - Exploring anti-PRLR signaling strategies. Front Endocrinol (Lausanne) 13:1112987 (2022) doi:10.3389/fendo.2022.1112987
Mendoza A and Hollenberg AN. New insights into thyroid hormone action. Pharmacol Ther 173:135-145 (2017) doi:10.1016/j.pharmthera.2017.02.012
Gupta P et al. Building the case for the calcitonin receptor as a viable target for the treatment of glioblastoma. Ther Adv Med Oncol 12:1758835920978110 (2020) doi:10.1177/1758835920978110
Lombardi G et al. Physical Activity-Dependent Regulation of Parathyroid Hormone and Calcium-Phosphorous Metabolism. Int J Mol Sci 21:ijms21155388 (2020) doi:10.3390/ijms21155388
Mani I and Pandey KN. Emerging concepts of receptor endocytosis and concurrent intracellular signaling: Mechanisms of guanylyl cyclase/natriuretic peptide receptor-A activation and  trafficking. Cell Signal 60:17-30 (2019) doi:10.1016/j.cellsig.2019.03.022
Perez DM. alpha(1)-Adrenergic Receptors in Neurotransmission, Synaptic Plasticity, and Cognition. Front Pharmacol 11:581098 (2020) doi:10.3389/fphar.2020.581098
Feng Y and Lu Y. Immunomodulatory Effects of Dopamine in Inflammatory Diseases. Front Immunol 12:663102 (2021) doi:10.3389/fimmu.2021.663102
Colin M et al. The AT(1)/AT(2) Receptor Equilibrium Is a Cornerstone of the Regulation of the Renin Angiotensin System beyond the Cardiovascular System. Molecules 28:molecules28145481 (2023) doi:10.3390/molecules28145481
Bogdan AR et al. Regulators of Iron Homeostasis: New Players in Metabolism, Cell Death, and Disease. Trends Biochem Sci 41:274-86 (2016) doi:10.1016/j.tibs.2015.11.012
Rajoria B et al. IGF-1 Stimulates Glycolytic ATP Production in MCF-7L Cells. Int J Mol Sci 24:ijms241210209 (2023) doi:10.3390/ijms241210209
Arneth B et al. Metabolomics of Type 1 and Type 2 Diabetes. Int J Mol Sci 20:ijms20102467 (2019) doi:10.3390/ijms20102467
Kajani S et al. Hepatic glucagon action: beyond glucose mobilization. Physiol Rev 104:1021-1060 (2024) doi:10.1152/physrev.00028.2023
Silvestro M et al. Migraine Treatment: Towards New Pharmacological Targets. Int J Mol Sci 24:ijms241512268 (2023) doi:10.3390/ijms241512268
Elliott S et al. Progress in detecting cell-surface protein receptors: the erythropoietin receptor example. Ann Hematol 93:181-92 (2014) doi:10.1007/s00277-013-1947-2
van Loenen MR et al. Ghrelin as a prominent endocrine factor in stress-induced obesity. Nutr Neurosci 25:1413-1424 (2022) doi:10.1080/1028415X.2020.1863740
Zeng Q et al. Gastrin, Cholecystokinin, Signaling, and Biological Activities in Cellular Processes. Front Endocrinol (Lausanne) 11:112 (2020) doi:10.3389/fendo.2020.00112
Takei Y. Evolution of the membrane/particulate guanylyl cyclase: From physicochemical sensors to hormone receptors. Gen Comp Endocrinol 315:113797 (2022) doi:10.1016/j.ygcen.2021.113797
Seino Y et al. GIP and GLP-1, the two incretin hormones: Similarities and differences. J Diabetes Investig 1:8-23 (2010) doi:10.1111/j.2040-1124.2010.00022.x
Langer I et al. Signal Transduction by VIP and PACAP Receptors. Biomedicines 10:biomedicines10020406 (2022) doi:10.3390/biomedicines10020406
Kitazawa T and Kaiya H. Motilin Comparative Study: Structure, Distribution, Receptors, and Gastrointestinal Motility. Front Endocrinol (Lausanne) 12:700884 (2021) doi:10.3389/fendo.2021.700884
Cate RL. Anti-Mullerian Hormone Signal Transduction involved in Mullerian Duct Regression. Front Endocrinol (Lausanne) 13:905324 (2022) doi:10.3389/fendo.2022.905324
Rettberg JR et al. Estrogen: a master regulator of bioenergetic systems in the brain and body. Front Neuroendocrinol 35:8-30 (2014) doi:10.1016/j.yfrne.2013.08.001
Prossnitz ER and Barton M. The G protein-coupled oestrogen receptor GPER in health and disease: an update. Nat Rev Endocrinol 19:407-424 (2023) doi:10.1038/s41574-023-00822-7
Roy B and Palaniyandi SS. Tissue-specific role and associated downstream signaling pathways of adiponectin. Cell Biosci 11:77 (2021) doi:10.1186/s13578-021-00587-4
Liu J et al. Leptin signaling and leptin resistance. Med Rev (2021) 2:363-384 (2022) doi:10.1515/mr-2022-0017
Kuter DJ. Treatment of chemotherapy-induced thrombocytopenia in patients with non-hematologic malignancies. Haematologica 107:1243-1263 (2022) doi:10.3324/haematol.2021.279512
